Hydrogen sulfide biosynthesis in Paenibacillus curdlanolyticus YK9

Class: Sulfur metabolism. Proteins placed by automatic annotation (unreviewed entries).

Sub-pathway: sulfite from sulfate
Step 1 of 3: sulfate adenylyltransferase (EC 2.7.7.4). Genes: sat (PaecuDRAFT_1905, E0I8F2)
  sulfate + ATP + H(+) = adenosine 5'-phosphosulfate + diphosphate [RHEA:18133]
Step 2 of 3: adenylyl-sulfate kinase (EC 2.7.1.25). Genes: cysC (PaecuDRAFT_4140, E0IEP9)
  adenosine 5'-phosphosulfate + ATP = 3'-phosphoadenylyl sulfate + ADP + H(+) [RHEA:24152]

Sub-pathway: hydrogen sulfide from sulfite (NADPH route)
Step 1 of 1: assimilatory sulfite reductase (NADPH) (EC 1.8.1.2). Genes: cysI (PaecuDRAFT_4221, E0IEY0)
  hydrogen sulfide + 3 NADP(+) + 3 H2O = sulfite + 3 NADPH + 4 H(+) [RHEA:13801]
